Cell cycle organisation > mitosis and meiosis > metaphase to anaphase transition > Anaphase-Promoting Complex/Cyclosome (APC/C)-dependent ubiquitination > regulatory protein (OSD1/UVI4)
Tarenaya hassleriana, MapMan bin assignment (PLAZA 5.0)

Identifier: 13.3.3.1.5
Parent bin: Cell cycle organisation > mitosis and meiosis > metaphase to anaphase transition > Anaphase-Promoting Complex/Cyclosome (APC/C)-dependent ubiquitination

Genes assigned to this bin (2):
- THA.LOC104802399
- THA.LOC104824461
